# Nitrogen metabolism - Janibacter alittae
KEGG pathway jai00910
Organism: Janibacter alittae (Prokaryotes > Bacteria > Actinomycetota > Janibacter)
Projected from a reference pathway through KEGG orthologs, so not all of it need apply to this organism.
Only part of this genome's gene assignments is listed here.
Class: Metabolism > Energy metabolism

Reactions
  Nitrate <=> Nitrite. Nitrite + Acceptor + H2O <=> Nitrate + Reduced acceptor (R00798, EC 1.7.99.-). Catalysed by nitrate reductase / nitrite oxidoreductase, beta subunit: narH (V1351_10815); nitrate reductase gamma subunit: narI (V1351_10825).
  Nitrate => Nitrite. Nitrate + Hydroquinone <=> Nitrite + Quinone + H2O (R09497, EC 1.7.5.1). Catalysed by nitrate reductase / nitrite oxidoreductase, beta subunit: narH; nitrate reductase gamma subunit: narI.
  Ammonia => L-Glutamine. ATP + L-Glutamate + Ammonia <=> ADP + Orthophosphate + L-Glutamine (R00253, EC 6.3.1.2). Catalysed by glutamine synthetase: glnA (V1351_06580), glnA (V1351_09605).
  L-Glutamate <=> Ammonia. L-Glutamate + NADP+ + H2O <=> 2-Oxoglutarate + Ammonia + NADPH + H+ (R00248, EC 1.4.1.13, 1.4.1.4). Catalysed by glutamate dehydrogenase (NADP+): gdhA (V1351_00670); glutamate synthase (NADPH) large chain: gltB (V1351_08830).
  L-Glutamine => L-Glutamate. 2 L-Glutamate + NADP+ <=> L-Glutamine + 2-Oxoglutarate + NADPH + H+ (R00114, EC 1.4.1.13). Catalysed by glutamate synthase (NADPH) large chain: gltB.
